PTN: predicted functional interactions
Reactome functional interaction network. Organism: Homo sapiens.

PTN has a predicted functional interaction (classifier score) with PTPRS (0.89).